A KEGG organism pathway
Organism: Microbulbifer spongiae (Prokaryotes > Bacteria > other Gammaproteobacteria > Microbulbifer)
Genes are placed on KEGG's reference pathway by orthology. The organism may not use every step.
Only part of this genome's gene assignments is listed here.

Reactions
Sulfate => Adenylyl sulfate. ATP + Sulfate <=> Diphosphate + Adenylyl sulfate (R00529, EC 2.7.7.4). Catalysed by sulfate adenylyltransferase: sat (M8T91_04915).
Pyruvate + L-Aspartate 4-semialdehyde => (2S,4S)-4-Hydroxy-2,3,4,5-tetrahydrodipicolinate. L-Aspartate 4-semialdehyde + Pyruvate <=> (2S,4S)-4-Hydroxy-2,3,4,5-tetrahydrodipicolinate + H2O (R10147, EC 4.3.3.7). Catalysed by 4-hydroxy-tetrahydrodipicolinate synthase: dapA (M8T91_14075).
(2S,4S)-4-Hydroxy-2,3,4,5-tetrahydrodipicolinate => 2,3,4,5-Tetrahydrodipicolinate. 2,3,4,5-Tetrahydrodipicolinate + NAD+ + H2O <=> (2S,4S)-4-Hydroxy-2,3,4,5-tetrahydrodipicolinate + NADH + H+ (R04198, EC 1.17.1.8). Catalysed by 4-hydroxy-tetrahydrodipicolinate reductase: dapB (M8T91_13350).
(2S,4S)-4-Hydroxy-2,3,4,5-tetrahydrodipicolinate => 2,3,4,5-Tetrahydrodipicolinate. 2,3,4,5-Tetrahydrodipicolinate + NADP+ + H2O <=> (2S,4S)-4-Hydroxy-2,3,4,5-tetrahydrodipicolinate + NADPH + H+ (R04199, EC 1.17.1.8). Catalysed by 4-hydroxy-tetrahydrodipicolinate reductase: dapB.

Other genes on the map
asd (M8T91_05070): aspartate-semialdehyde dehydrogenase [K00133; EC 1.2.1.11]

Name of this pathway: Monobactam biosynthesis - Microbulbifer spongiae
KEGG pathway mspn00261
Class: Metabolism > Biosynthesis of other secondary metabolites

Monobactams are beta-lactam antibiotics containing a monocyclic beta-lactam nucleus, which is structurally different from penicillin and cephalosporin core structures with another fused ring. This diagram shows biosynthesis of nocardicin A, a naturally occurring monobactam, via the pentapeptide formed by condensation of L-4-hydroxyphenylglycine (L-pHPG), L-arginine and L-serine. Other naturally occurring monobactams are also shown but the biosynthetic pathway is not yet fully characterized. Sulfazecin and other 3-aminomonobactamic acid derivatives are derived from serine or threonine, and tabtoxinine-beta-lactam is a phytotoxin. Aztreonam, a synthetic monobactam originally isolated as SQ 26,180 from Chromobacterium violaceum, is the first clinically used monobactam.
